CA1P biosynthesis

Organism: Citrus sinensis
Source: SweetorangeCyc enzyme list, placed on PMN pathways by enzyme name (computationally predicted pathway/genome database)

Identifier: PWYQT-4433
Synonyms: 2-carboxy-D-arabinitol 1-phosphate biosynthesis
Pathway class: Sugar Derivative Biosynthesis

Summary (from the reference record of this pathway):
General Information: 2-carboxy-D-arabinitol 1-phosphate (CA1P) limits photosynthetic CO2 assimilation at low light because it is a potent, naturally occurring inhibitor of Rubisco (ribulose-1,5-bisphosphate carboxylase/oxygenase; see Calvin-Benson-Bassham cycle). Indeed, Rubisco is only active when an essential lysine residue within the large subunit is carbamylated with CO2 followed by coordination of Mg2+ to form a ternary complex at the catalytic site [PMID 11848907]. CA1P is a naturally occurring analogue of the transition-state of the carboxylase reaction. Its tight binding to the active site of carbamylated Rubisco inhibits the enzyme's catalytic activity [PMID 16593807]. CA1P is important in the diurnal regulation of photosynthesis, particularly during periods of low irradiance or darkness. On transition from dark to light, Rubisco activase promotes the release of CA1P from the catalytic site of Rubisco, and free CA1P is rendered noninhibitory by the action of a light-activated CA1P-phosphatase. CA1P has been shown to be synthesized in a variety of plant species including Arabidopsis thaliana [PMID 16668153] but its biosynthetic pathway has only been determined by radiotracer experiments [PMID 16669073, 11917127] and no enzymes of this biosynthetic process have been characterized.

Reactions in order:
1. β-D-fructofuranose 1,6-bisphosphate => hamamelose-2^1,5-bisphosphate (RXNQT-4146)
   no enzyme is linked to this step in the database
2. hamamelose-2^1,5-bisphosphate + 2 H2O => hamamelose + 2 phosphate (RXNQT-4147)
   no enzyme is linked to this step in the database
3. hamamelose => 2-carboxy-D-arabinitol (RXNQT-4148)
   no enzyme is linked to this step in the database
4. H2O + 2-carboxy-D-arabinitol 1-phosphate => phosphate + 2-carboxy-D-arabinitol (EC 3.1.3.63; 2-CARBOXY-D-ARABINITOL-1-PHOSPHATASE-RXN)
   enzyme: 2-carboxy-D-arabinitol-1-phosphatase, encoded by ORANGE1.1G010288M.G, ORANGE1.1G022998M.G

Genes (2): ORANGE1.1G010288M.G, ORANGE1.1G022998M.G
